Lysine degradation - Daphnia magna (water flea)
KEGG pathway dmk00310
Organism: Daphnia magna (water flea) (Eukaryotes > Animals > other Arthropods > Crustaceans)
The steps and any description are KEGG's general ones. This genome's genes are matched to them by orthology.
Class: Metabolism > Amino acid metabolism

Lysine degradation, lysine => saccharopine => acetoacetyl-CoA (module M00032, complete in this genome)
Step 1: L-Lysine => N6-(L-1,3-Dicarboxypropyl)-L-lysine. N6-(L-1,3-Dicarboxypropyl)-L-lysine + NADP+ + H2O <=> L-Lysine + 2-Oxoglutarate + NADPH + H+ (R00716, EC 1.5.1.8). Catalysed by alpha-aminoadipic semialdehyde synthase: 116929230, 123475612.
Step 2: N6-(L-1,3-Dicarboxypropyl)-L-lysine <=> L-2-Aminoadipate 6-semialdehyde. N6-(L-1,3-Dicarboxypropyl)-L-lysine + NAD+ + H2O <=> L-Glutamate + L-2-Aminoadipate 6-semialdehyde + NADH + H+ (R02313, EC 1.5.1.9). Catalysed by alpha-aminoadipic semialdehyde synthase: 116929230, 123475612.
Step 3: L-2-Aminoadipate 6-semialdehyde => L-2-Aminoadipate. L-2-Aminoadipate 6-semialdehyde + NAD+ + H2O <=> L-2-Aminoadipate + NADH + H+ (R03102, EC 1.2.1.31). Catalysed by aldehyde dehydrogenase family 7 member A1: Aldh7A1 (116923820). Alternatively: L-2-Aminoadipate 6-semialdehyde + NADP+ + H2O <=> L-2-Aminoadipate + NADPH + H+ (R03103, EC 1.2.1.31). Catalysed by aldehyde dehydrogenase family 7 member A1: Aldh7A1.
Step 4: L-2-Aminoadipate <=> 2-Oxoadipate. L-2-Aminoadipate + 2-Oxoglutarate <=> 2-Oxoadipate + L-Glutamate (R01939, EC 2.6.1.39). Catalysed by kynurenine/2-aminoadipate aminotransferase: 116919072.
Step 5: 2-Oxoadipate + Enzyme N6-(lipoyl)lysine => [Dihydrolipoyllysine-residue succinyltransferase] S-glutaryldihydrolipoyllysine. 2-Oxoadipate + Enzyme N6-(lipoyl)lysine <=> [Dihydrolipoyllysine-residue succinyltransferase] S-glutaryldihydrolipoyllysine + CO2 (R01940, EC 1.2.4.-). Catalysed by 2-oxoadipate dehydrogenase E1 component: 116926291. Alternatively: 2-Oxoadipate + Thiamin diphosphate <=> 4-Carboxy-1-hydroxybutyryl-ThPP + CO2 (R13166, EC 1.2.4.-). Catalysed by 2-oxoadipate dehydrogenase E1 component: 116926291. Then: 4-Carboxy-1-hydroxybutyryl-ThPP + Enzyme N6-(lipoyl)lysine <=> [Dihydrolipoyllysine-residue succinyltransferase] S-glutaryldihydrolipoyllysine + Thiamin diphosphate (R13167, EC 1.2.4.-). Catalysed by 2-oxoadipate dehydrogenase E1 component: 116926291.
Step 6: [Dihydrolipoyllysine-residue succinyltransferase] S-glutaryldihydrolipoyllysine => Glutaryl-CoA. Glutaryl-CoA + Enzyme N6-(dihydrolipoyl)lysine <=> CoA + [Dihydrolipoyllysine-residue succinyltransferase] S-glutaryldihydrolipoyllysine (R02571, EC 2.3.1.61). Catalysed by 2-oxoglutarate dehydrogenase E2 component (dihydrolipoamide succinyltransferase): 116915995.
  Alternative to steps 5-6: 2-Oxoadipate => Glutaryl-CoA. 2-Oxoadipate + CoA + NAD+ <=> Glutaryl-CoA + CO2 + NADH + H+ (R01933, EC 1.2.1.-). Catalysed by dihydrolipoyl dehydrogenase: 116925843; 2-oxoglutarate dehydrogenase E2 component (dihydrolipoamide succinyltransferase): 116915995; 2-oxoadipate dehydrogenase E1 component: 116926291.
Step 7: New starting compound: Enzyme N6-(dihydrolipoyl)lysine => Enzyme N6-(lipoyl)lysine. Enzyme N6-(dihydrolipoyl)lysine + NAD+ <=> Enzyme N6-(lipoyl)lysine + NADH + H+ (R07618, EC 1.8.1.4). Catalysed by dihydrolipoyl dehydrogenase: 116925843.
Step 8: From the product of step 6: Glutaryl-CoA => Crotonoyl-CoA. Glutaryl-CoA + Electron-transferring flavoprotein <=> Crotonoyl-CoA + Reduced electron-transferring flavoprotein + CO2 (R02488, EC 1.3.8.6). Catalysed by glutaryl-CoA dehydrogenase: 116927958.
Step 9: Crotonoyl-CoA => (S)-3-Hydroxybutanoyl-CoA. (S)-3-Hydroxybutanoyl-CoA <=> Crotonoyl-CoA + H2O (R03026, EC 4.2.1.17). Catalysed by enoyl-CoA hydratase: Echs1 (116927311); enoyl-CoA hydratase / long-chain 3-hydroxyacyl-CoA dehydrogenase: 116935944, 123477457.
Step 10: (S)-3-Hydroxybutanoyl-CoA <=> Acetoacetyl-CoA. (S)-3-Hydroxybutanoyl-CoA + NAD+ <=> Acetoacetyl-CoA + NADH + H+ (R01975, EC 1.1.1.35). Catalysed by 3-hydroxyacyl-CoA dehydrogenase: 116920848.

Further reactions
  Acetoacetyl-CoA => Acetyl-CoA. 2 Acetyl-CoA <=> CoA + Acetoacetyl-CoA (R00238, EC 2.3.1.9). Catalysed by acetyl-CoA C-acetyltransferase: Acat1 (116924792), Acat2 (116928103).
  Protein lysine => Procollagen 5-hydroxy-L-lysine. Protein lysine + 2-Oxoglutarate + Oxygen <=> Procollagen 5-hydroxy-L-lysine + Succinate + CO2 (R03376, EC 1.14.11.4). Catalysed by procollagen-lysine,2-oxoglutarate 5-dioxygenase 1: Plod (116922813).
  Procollagen 5-hydroxy-L-lysine => 5-(D-Galactosyloxy)-L-lysine-procollagen. UDP-alpha-D-galactose + Procollagen 5-hydroxy-L-lysine <=> UDP + 5-(D-Galactosyloxy)-L-lysine-procollagen (R03380, EC 2.4.1.50). Catalysed by collagen beta-1,O-galactosyltransferase: 116929434.
  L-Hydroxylysine => 5-Phosphooxy-L-lysine. GTP + L-Hydroxylysine <=> GDP + 5-Phosphooxy-L-lysine (R03378, EC 2.7.1.81). Catalysed by hydroxylysine kinase: 116926154.
  Protein lysine => Protein N6-methyl-L-lysine. Protein lysine + S-Adenosyl-L-methionine <=> Protein N6-methyl-L-lysine + S-Adenosyl-L-homocysteine (R03875, EC 2.1.1.354, 2.1.1.355, 2.1.1.356, 2.1.1.357, 2.1.1.359, 2.1.1.360, 2.1.1.361, 2.1.1.367, 2.1.1.60). Catalysed by [histone H3]-lysine9 N-methyltransferase (ecotropic virus integration site 1 protein): 116915368, 123469617; [histone H3]-lysine4 N-trimethyltransferase ASH1L: ash1 (116919744); [histone H3]-lysine4 N-trimethyltransferase MLL3: 116923682; [histone H3]-lysine4 N-trimethyltransferase MLL5: 116917217; [histone H3]-lysine9 N-trimethyltransferase SUV39H: 116933288; [histone H3]-lysine9 N-trimethyltransferase EHMT: 116929946, 123468131; [histone H3]-lysine4 N-trimethyltransferase SETD1: 116931940, 123477137; [histone H3]-lysine36 N-trimethyltransferase: Set2 (116933542); [histone H3]-lysine36 N-dimethyltransferase NSD2: NSD (116927989); [histone H3]-lysine4/36 N-trimethyltransferase SMYD: Smyd3 (116916710); [histone H3]-lysine79 N-trimethyltransferase: 116917904; [histone H4]-lysine20 N-methyltransferase SETD8: Set8 (116931250); [histone H3]-lysine27 N-trimethyltransferase EZH2: E(z) (116918493); [histone H3]-lysine4 N-trimethyltransferase MLL4: 116928415; calmodulin-lysine N-methyltransferase: 116918750, 123470691.
  Protein N6-methyl-L-lysine => Protein N6,N6-dimethyl-L-lysine. S-Adenosyl-L-methionine + Protein N6-methyl-L-lysine <=> S-Adenosyl-L-homocysteine + Protein N6,N6-dimethyl-L-lysine (R04866, EC 2.1.1.354, 2.1.1.355, 2.1.1.356, 2.1.1.357, 2.1.1.359, 2.1.1.360, 2.1.1.362, 2.1.1.60). Catalysed by [histone H3]-lysine4 N-trimethyltransferase ASH1L: ash1; [histone H3]-lysine4 N-trimethyltransferase MLL3: 116923682; [histone H3]-lysine4 N-trimethyltransferase MLL5: 116917217; [histone H3]-lysine9 N-trimethyltransferase SUV39H: 116933288; [histone H3]-lysine9 N-trimethyltransferase EHMT: 116929946, 123468131; [histone H3]-lysine4 N-trimethyltransferase SETD1: 116931940, 123477137; [histone H3]-lysine36 N-trimethyltransferase: Set2; [histone H3]-lysine36 N-dimethyltransferase NSD2: NSD; [histone H3]-lysine4/36 N-trimethyltransferase SMYD: Smyd3; [histone H3]-lysine79 N-trimethyltransferase: 116917904; [histone H4]-N-methyl-L-lysine20 N-methyltransferase: 116919653, 123470429; [histone H3]-lysine27 N-trimethyltransferase EZH2: E(z); [histone H3]-lysine4 N-trimethyltransferase MLL4: 116928415; calmodulin-lysine N-methyltransferase: 116918750, 123470691.
  Protein N6,N6-dimethyl-L-lysine => Protein N6,N6,N6-trimethyl-L-lysine. S-Adenosyl-L-methionine + Protein N6,N6-dimethyl-L-lysine <=> S-Adenosyl-L-homocysteine + Protein N6,N6,N6-trimethyl-L-lysine (R04867, EC 2.1.1.354, 2.1.1.355, 2.1.1.356, 2.1.1.359, 2.1.1.360, 2.1.1.366, 2.1.1.60). Catalysed by [histone H3]-lysine4 N-trimethyltransferase ASH1L: ash1; [histone H3]-lysine4 N-trimethyltransferase MLL3: 116923682; [histone H3]-lysine4 N-trimethyltransferase MLL5: 116917217; [histone H3]-lysine9 N-trimethyltransferase SUV39H: 116933288; [histone H3]-lysine9 N-trimethyltransferase EHMT: 116929946, 123468131; [histone H3]-N6,N6-dimethyl-lysine9 N-methyltransferase: 116929683, 116932783; [histone H3]-lysine4 N-trimethyltransferase SETD1: 116931940, 123477137; [histone H3]-lysine36 N-trimethyltransferase: Set2; [histone H3]-lysine36 N-dimethyltransferase NSD2: NSD; [histone H3]-lysine4/36 N-trimethyltransferase SMYD: Smyd3; [histone H3]-lysine79 N-trimethyltransferase: 116917904; [histone H3]-lysine27 N-trimethyltransferase EZH2: E(z); [histone H3]-lysine4 N-trimethyltransferase MLL4: 116928415; calmodulin-lysine N-methyltransferase: 116918750, 123470691.
  4-Trimethylammoniobutanal => 4-Trimethylammoniobutanoate. 4-Trimethylammoniobutanal + NAD+ + H2O <=> 4-Trimethylammoniobutanoate + NADH + H+ (R03283, EC 1.2.1.3, 1.2.1.47). Catalysed by aldehyde dehydrogenase (NAD+): 116921253, Aldh (116922824), 116931188, 116932326, 116932752; aldehyde dehydrogenase family 9 member A1: 116918997; aldehyde dehydrogenase family 7 member A1: Aldh7A1.
  4-Trimethylammoniobutanoate => Carnitine. 4-Trimethylammoniobutanoate + 2-Oxoglutarate + Oxygen <=> Carnitine + Succinate + CO2 (R02397, EC 1.14.11.1). Catalysed by gamma-butyrobetaine dioxygenase: 116919038, Tmlh (116923410).

Modules complete in this genome
  Lysine degradation, lysine => saccharopine => acetoacetyl-CoA (M00032)
